D-Glutamine and D-glutamate metabolism in unclassified Alistipes (metagenomic species pangenome msp_1083)
Subsystem of Gut microbiome atlas model msp_1083, a genome-scale metabolic model of unclassified Alistipes (metagenomic species pangenome msp_1083). It holds 4 reactions.
The model file names no subsystems; reactions are grouped by the subsystem or pathway that their identifiers have in BiGG, VMH, KEGG or MetaCyc, so a group may be only a fragment of its pathway.

reaction | equation | compartment | EC | gene rule | PMID
L-Glutamate racemase | L-Glutamate ⇌ D-Glutamate | cytosol | 5.1.1.3 | - | -
UDP-N-acetylmuramoyl-L-alanine:D-glutamate ligase(ADP-forming) | ATP + D-Glutamate + UDP-N-acetylmuramoyl-L-alanine → ADP + Phosphate + H+ + UDP-N-acetylmuramoyl-L-alanyl-D-glutamate | cytosol | 6.3.2.9 | - | -
D-Glutamine amidohydrolase | H2O + D-Glutamine → NH3 + D-Glutamate | cytosol | 3.5.1.2, 3.5.1.35, 3.5.1.38 | - | -
UDP-N-acetylmuramate:L-alanine ligase (ADP-forming) | ATP + L-Alanine + UDP-MurNAc → ADP + Phosphate + H+ + UDP-N-acetylmuramoyl-L-alanine | cytosol | 6.3.2.8 | - | -